Ribosomal protein S6 kinase alpha-1 (Rps6ka1, UniProt Q63531)

Organism: Rattus norvegicus
EC: 2.7.11.1

Function
Serine/threonine-protein kinase that acts downstream of ERK (MAPK1/ERK2 and MAPK3/ERK1) signaling and mediates mitogenic and stress-induced activation of the transcription factors CREB1, ETV1/ER81 and NR4A1/NUR77, regulates translation through RPS6 and EIF4B phosphorylation, and mediates cellular proliferation, survival, and differentiation by modulating mTOR signaling and repressing pro-apoptotic function of BAD and DAPK1. In fibroblast, is required for EGF-stimulated phosphorylation of CREB1, which results in the subsequent transcriptional activation of several immediate-early genes. In response to mitogenic stimulation (EGF and PMA), phosphorylates and activates NR4A1/NUR77 and ETV1/ER81 transcription factors and the cofactor CREBBP. Upon insulin-derived signal, acts indirectly on the transcription regulation of several genes by phosphorylating GSK3B at 'Ser-9' and inhibiting its activity. Phosphorylates RPS6 in response to serum or EGF via an mTOR-independent mechanism and promotes translation initiation by facilitating assembly of the pre-initiation complex. In response to insulin, phosphorylates EIF4B, enhancing EIF4B affinity for the EIF3 complex and stimulating cap-dependent translation. Is involved in the mTOR nutrient-sensing pathway by directly phosphorylating TSC2 at 'Ser-1798', which potently inhibits TSC2 ability to suppress mTOR signaling, and mediates phosphorylation of RPTOR, which regulates mTORC1 activity and may promote rapamycin-sensitive signaling independently of the PI3K/AKT pathway. Mediates cell survival by phosphorylating the pro-apoptotic proteins BAD and DAPK1 and suppressing their pro-apoptotic function. Promotes the survival of hepatic stellate cells by phosphorylating CEBPB in response to the hepatotoxin carbon tetrachloride (CCl4) (By similarity). Mediates induction of hepatocyte prolifration by TGFA through phosphorylation of CEBPB (By similarity). Is involved in cell cycle regulation by phosphorylating the CDK inhibitor CDKN1B, which promotes CDKN1B association with 14-3-3 proteins and prevents its translocation to the nucleus and inhibition of G1 progression. Phosphorylates EPHA2 at 'Ser-897', the RPS6KA-EPHA2 signaling pathway controls cell migration (By similarity).

Reactions catalysed
Bcl2-associated agonist of cell death => Bcl2-associated agonist of cell death + Phosphate

Reactions it takes part in
Ribosomal protein S6 kinase alpha-1 => Ribosomal protein S6 kinase alpha-1 + Phosphate; catalysed by Protein kinase C zeta type, Partitioning defective 6 homolog alpha, Cell division control protein 42 homolog with GTP

Regulation
Mitogen-activated protein kinase activates (+) Ribosomal protein S6 kinase alpha-1